Folate Metabolism in Aeromonas molluscorum 848
Subsystem of EMBL GEMs Aeromonas molluscorum 848, a genome-scale metabolic model of Aeromonas molluscorum 848. It holds 11 reactions and 11 genes.
The model file names no subsystems; reactions are grouped by the subsystem or pathway that their identifiers have in BiGG, VMH, KEGG or MetaCyc, so a group may be only a fragment of its pathway.

1. Alkaline phosphatase  Dihydroneopterin, EC 3.1.3.1
   2-Amino-4-hydroxy-6-(erythro-1,2,3-trihydroxypropyl)dihydropteridine triphosphate + 3 H2O → Dihydroneopterin + 2 H+ + 3 Phosphate  (cytosol)
   Genes: WP_005898094.1

2. Glycolaldehyde dehydrogenase, EC 1.2.1.21
   Glycolaldehyde + H2O + Nicotinamide adenine dinucleotide → Glycolate + 2 H+ + Nicotinamide adenine dinucleotide - reduced  (cytosol)

3. Aminomethyltransferase, EC 2.1.2.10
   5-Formyltetrahydrofolate + H+ → H2O + 5,10-Methenyltetrahydrofolate  (cytosol)
   Genes: WP_005899222.1

4. Methenyltetrahydrofolate cyclohydrolase, EC 3.5.4.9
   H2O + 5,10-Methenyltetrahydrofolate ⇌ 10-Formyltetrahydrofolate + H+  (cytosol)
   Genes: WP_005908086.1 or WP_083940402.1

5. Formyltetrahydrofolate deformylase, EC 3.5.1.10
   10-Formyltetrahydrofolate + H2O → Formate + H+ + 5,6,7,8-Tetrahydrofolate  (cytosol)
   Genes: WP_040318985.1

6. Formate-tetrahydrofolate ligase, EC 6.3.4.3
   ATP + Formate + 5,6,7,8-Tetrahydrofolate → 10-Formyltetrahydrofolate + ADP + Phosphate  (cytosol)
   Genes: WP_005908086.1

7. Glycine Cleavage System, EC 2.1.2.10
   Glycine + Nicotinamide adenine dinucleotide + 5,6,7,8-Tetrahydrofolate → CO2 + 5,10-Methylenetetrahydrofolate + Nicotinamide adenine dinucleotide - reduced + Ammonium  (cytosol)
   Genes: WP_005891191.1 and WP_005900946.1 and WP_005900948.1 and WP_005900949.1

8. Methylenetetrahydrofolate dehydrogenase (NADP), EC 1.5.1.5
   5,10-Methylenetetrahydrofolate + Nicotinamide adenine dinucleotide phosphate ⇌ 5,10-Methenyltetrahydrofolate + Nicotinamide adenine dinucleotide phosphate - reduced  (cytosol)
   Genes: WP_005908086.1 or WP_083940402.1

9. Tetrahydrofolate aminomethyltransferase, EC 2.1.2.10
   H2O + 5,10-Methenyltetrahydrofolate → 5-Formyltetrahydrofolate + H+  (cytosol)
   Genes: WP_005901560.1

10. 5,10-methylenetetrahydrofolate reductase (NADH), EC 1.5.1.20
   2 H+ + 5,10-Methylenetetrahydrofolate + Nicotinamide adenine dinucleotide - reduced → 5-Methyltetrahydrofolate + Nicotinamide adenine dinucleotide  (cytosol)
   Genes: WP_005907772.1

11. 5,10-methylenetetrahydrofolate reductase (NADH), EC 1.5.1.20
   H+ + 5,10-Methylenetetrahydrofolate + Nicotinamide adenine dinucleotide - reduced → 5-Methyltetrahydrofolate + Nicotinamide adenine dinucleotide  (cytosol)
   Genes: WP_005907772.1

Genes: WP_005898094.1, WP_005899222.1, WP_040318985.1, WP_005908086.1, WP_005891191.1, WP_005900946.1, WP_005900948.1, WP_005900949.1, WP_083940402.1, WP_005907772.1, WP_005901560.1